Aminoacyl-tRNA synthetases in Castellaniella defragrans 65Phen

Genome GCF_000612685.1 (Betaproteobacteria); 22 of 26 orthologous groups present.

- AlaS, Alanyl-tRNA synthetase (COG0013; EC 6.1.1.7): BN940_RS11270 (WP_043683082.1, 874 aa)
  tRNA(Ala) + L-alanine + ATP = L-alanyl-tRNA(Ala) + AMP + diphosphate
- ArgS, Arginyl-tRNA synthetase (COG0018; EC 6.1.1.19): BN940_RS01500 (WP_043679385.1, 560 aa)
  tRNA(Arg) + L-arginine + ATP = L-arginyl-tRNA(Arg) + AMP + diphosphate
- AspS, Aspartyl-tRNA synthetase (COG0173; EC 6.1.1.12): BN940_RS01915 (WP_043679564.1, 597 aa)
  tRNA(Asp) + L-aspartate + ATP = L-aspartyl-tRNA(Asp) + AMP + diphosphate
- CysS, Cysteinyl-tRNA synthetase (COG0215; EC 6.1.1.16): BN940_RS04650 (WP_043680653.1, 480 aa)
  tRNA(Cys) + L-cysteine + ATP = L-cysteinyl-tRNA(Cys) + AMP + diphosphate
- GatA, Asp-tRNAAsn/Glu-tRNAGln amidotransferase A subunit or related amidase (COG0154; EC 6.3.5.7): BN940_RS05400 (WP_043680973.1, 455 aa), BN940_RS15760 (WP_043684533.1, 450 aa), BN940_RS17360 (WP_043685155.1, 507 aa)
  L-glutamyl-tRNA(Gln) + L-glutamine + ATP + H2O = L-glutaminyl-tRNA(Gln) + L-glutamate + ADP + phosphate + H(+)
- GatB, Asp-tRNAAsn/Glu-tRNAGln amidotransferase B subunit (COG0064): BN940_RS17365 (WP_043685158.1, 485 aa)
- GatC, Asp-tRNAAsn/Glu-tRNAGln amidotransferase C subunit (COG0721): BN940_RS17355 (WP_043685152.1, 102 aa)
- GlyS, Glycyl-tRNA synthetase beta subunit (COG0751; EC 6.1.1.14): BN940_RS15985 (WP_043684614.1, 714 aa)
  tRNA(Gly) + glycine + ATP = glycyl-tRNA(Gly) + AMP + diphosphate
- GlyQ, Glycyl-tRNA synthetase alpha subunit (COG0752; EC 6.1.1.14): BN940_RS15980 (WP_043684612.1, 297 aa)
  tRNA(Gly) + glycine + ATP = glycyl-tRNA(Gly) + AMP + diphosphate
- HisS, Histidyl-tRNA synthetase (COG0124; EC 6.1.1.21): BN940_RS08040 (WP_043681916.1, 427 aa)
  tRNA(His) + L-histidine + ATP = L-histidyl-tRNA(His) + AMP + diphosphate + H(+)
- IleS, Isoleucyl-tRNA synthetase (COG0060; EC 6.1.1.5): BN940_RS10985 (WP_242404188.1, 941 aa)
  tRNA(Ile) + L-isoleucine + ATP = L-isoleucyl-tRNA(Ile) + AMP + diphosphate
- LeuS, Leucyl-tRNA synthetase (COG0495; EC 6.1.1.4): BN940_RS05525 (WP_043681018.1, 883 aa)
  tRNA(Leu) + L-leucine + ATP = L-leucyl-tRNA(Leu) + AMP + diphosphate
- LysU, Lysyl-tRNA synthetase (class II) (COG1190; EC 6.1.1.6): BN940_RS10770 (WP_043682906.1, 507 aa)
  tRNA(Lys) + L-lysine + ATP = L-lysyl-tRNA(Lys) + AMP + diphosphate
- MetG, Methionyl-tRNA synthetase (COG0143; EC 6.1.1.10): BN940_RS14730 (WP_043684205.1, 689 aa)
  tRNA(Met) + L-methionine + ATP = L-methionyl-tRNA(Met) + AMP + diphosphate
- PheS, Phenylalanyl-tRNA synthetase alpha subunit (COG0016; EC 6.1.1.20): BN940_RS08685 (WP_043682172.1, 340 aa)
  tRNA(Phe) + L-phenylalanine + ATP = L-phenylalanyl-tRNA(Phe) + AMP + diphosphate + H(+)
- PheT, Phenylalanyl-tRNA synthetase beta subunit (COG0072; EC 6.1.1.20): BN940_RS08690 (WP_043682175.1, 801 aa)
  tRNA(Phe) + L-phenylalanine + ATP = L-phenylalanyl-tRNA(Phe) + AMP + diphosphate + H(+)
- ProS, Prolyl-tRNA synthetase (COG0442; EC 6.1.1.15): BN940_RS16345 (WP_043684735.1, 577 aa)
  tRNA(Pro) + L-proline + ATP = L-prolyl-tRNA(Pro) + AMP + diphosphate
- SerS, Seryl-tRNA synthetase (COG0172; EC 6.1.1.11): BN940_RS06670 (WP_043681375.1, 445 aa)
  (1) tRNA(Ser) + L-serine + ATP = L-seryl-tRNA(Ser) + AMP + diphosphate + H(+). (2) tRNA(Sec) + L-serine + ATP = L-seryl-tRNA(Sec) + AMP + diphosphate + H(+)
- TrpS, Tryptophanyl-tRNA synthetase (COG0180; EC 6.1.1.2): BN940_RS12610 (WP_043683604.1, 447 aa)
  tRNA(Trp) + L-tryptophan + ATP = L-tryptophyl-tRNA(Trp) + AMP + diphosphate + H(+)
- TyrS, Tyrosyl-tRNA synthetase (COG0162; EC 6.1.1.1): BN940_RS17045 (WP_043685020.1, 408 aa)
  tRNA(Tyr) + L-tyrosine + ATP = L-tyrosyl-tRNA(Tyr) + AMP + diphosphate + H(+)
- ThrS, Threonyl-tRNA synthetase (COG0441; EC 6.1.1.3): BN940_RS08595 (WP_043682134.1, 648 aa)
  tRNA(Thr) + L-threonine + ATP = L-threonyl-tRNA(Thr) + AMP + diphosphate + H(+)
- ValS, Valyl-tRNA synthetase (COG0525; EC 6.1.1.9): BN940_RS08015 (WP_043681904.1, 947 aa)
  tRNA(Val) + L-valine + ATP = L-valyl-tRNA(Val) + AMP + diphosphate
Not found in this genome: AsnS (COG0017), GRS1 (COG0423), LysS (COG1384), SepRS (COG2024)
